Organism: Arabidopsis thaliana
Source: MapMan bin assignment (Mercator4 X4, Ensembl Plants 39)

Genes assigned to this bin (4):
AT1G27120, AT1G74800, AT4G21060, AT5G62620

MapMan bin: Protein modification > O-linked glycosylation > hydroxyproline O-linked glycosylation > GALT-type hydroxyproline-O-galactosyltransferase
Identifier: 18.2.1.5
Parent bin: Protein modification > O-linked glycosylation > hydroxyproline O-linked glycosylation
